Pathway: Glycosphingolipid biosynthesis - lacto and neolacto series - Bombus bifarius (two-form bumblebee)
KEGG pathway bbif00601
Organism: Bombus bifarius (two-form bumblebee) (Eukaryotes > Animals > Insects > Hymenoptera)
The steps and any description are KEGG's general ones. This genome's genes are matched to them by orthology.
Class: Metabolism > Glycan biosynthesis and metabolism

[Reactions]
Lc3Cer => Lc4Cer. UDP-D-galactose + Lc3Cer <=> UDP + Lc4Cer (R06006, EC 2.4.1.86). Catalysed by beta-1,3-galactosyltransferase 1: 117216499.
Lc4Cer => IV2Fuc-Lc4Cer. GDP-L-fucose + Lc4Cer <=> GDP + IV2Fuc-Lc4Cer (R06156, EC 2.4.1.69). Catalysed by galactoside 2-L-fucosyltransferase 1/2: 117205737.
(Gal)3 (Glc)1 (GlcNAc)1 (Cer)1 => Type IB glycolipid. GDP-L-fucose + G00038 <=> GDP + Type IB glycolipid (R06170, EC 2.4.1.69). Catalysed by galactoside 2-L-fucosyltransferase 1/2: 117205737.
nLc6Cer => VI2Fuc-nLc6. GDP-L-fucose + nLc6Cer <=> GDP + VI2Fuc-nLc6 (R06035, EC 2.4.1.69). Catalysed by galactoside 2-L-fucosyltransferase 1/2: 117205737.
IV3Gala-nLc4-Cer => Type II B antigen. GDP-L-fucose + IV3Gala-nLc4-Cer <=> GDP + Type II B antigen (R06027, EC 2.4.1.-). Catalysed by galactoside 2-L-fucosyltransferase 1/2: 117205737.
Paragloboside => IV2Fuc-nLc4Cer. GDP-L-fucose + Paragloboside <=> GDP + IV2Fuc-nLc4Cer (R06024, EC 2.4.1.69). Catalysed by galactoside 2-L-fucosyltransferase 1/2: 117205737.
Paragloboside => IV4Gala-nLc4-Cer. UDP-D-galactose + Paragloboside <=> UDP + IV4Gala-nLc4-Cer (R11375, EC 2.4.1.228). Catalysed by lactosylceramide 4-alpha-galactosyltransferase: 117204463.
Gal-TypeIIA glycolipid => Type IIIH glycolipid. GDP-L-fucose + Gal-TypeIIA glycolipid <=> GDP + Type IIIH glycolipid (R06031, EC 2.4.1.69). Catalysed by galactoside 2-L-fucosyltransferase 1/2: 117205737.
(Gal)4 (GalNAc)1 (Glc)1 (GlcNAc)2 (LFuc)1 (Cer)1 => (Gal)4 (GalNAc)1 (Glc)1 (GlcNAc)2 (LFuc)2 (Cer)1. GDP-L-fucose + G00073 <=> GDP + G00074 (R06041, EC 2.4.1.69). Catalysed by galactoside 2-L-fucosyltransferase 1/2: 117205737.
GDP-L-fucose + iso-nLc8Cer <=> GDP + Monofucosyllactoisooctaosylceramide (R06085, EC 2.4.1.69). Catalysed by galactoside 2-L-fucosyltransferase 1/2: 117205737.
GDP-L-fucose + Monofucosyllactoisooctaosylceramide <=> GDP + G00079 (R06086, EC 2.4.1.69). Catalysed by galactoside 2-L-fucosyltransferase 1/2: 117205737.
GDP-L-fucose + iso-nLc8Cer <=> GDP + Monofucosyllactoisooctaosylceramide (R06089, EC 2.4.1.69). Catalysed by galactoside 2-L-fucosyltransferase 1/2: 117205737.
GDP-L-fucose + Monofucosyllactoisooctaosylceramide <=> GDP + G00079 (R06090, EC 2.4.1.69). Catalysed by galactoside 2-L-fucosyltransferase 1/2: 117205737.
